Pathway: Viral life cycle - HIV-1 - Lonsdalea populi
KEGG pathway lpop03250
Organism: Lonsdalea populi (Prokaryotes > Bacteria > Enterobacteria > Lonsdalea)
Derived from the reference map by orthology, which does not show that the pathway is active here.
Class: Genetic Information Processing > Information processing in viruses

[Genes]
- ppiA (I6N93_01310): peptidylprolyl isomerase [K03767; EC 5.2.1.8]
